# Carbohydrate metabolism > nucleotide sugar biosynthesis > GDP-L-fucose biosynthesis > de novo biosynthesis

Organism: Lotus japonicus
Source: MapMan bin assignment (PLAZA 5.0)

Carbohydrate metabolism > nucleotide sugar biosynthesis > GDP-L-fucose biosynthesis > de novo biosynthesis > GDP-D-mannose 4,6-dehydratase (MUR1) (1):
- Lj2g0022271

Carbohydrate metabolism > nucleotide sugar biosynthesis > GDP-L-fucose biosynthesis > de novo biosynthesis > GDP-L-fucose synthase (2):
Lj1g0001762, Lj6g0026768

Identifier: 3.13.2.1
Parent bin: Carbohydrate metabolism > nucleotide sugar biosynthesis > GDP-L-fucose biosynthesis
Child terms with annotated genes: Carbohydrate metabolism > nucleotide sugar biosynthesis > GDP-L-fucose biosynthesis > de novo biosynthesis > GDP-D-mannose 4,6-dehydratase (MUR1) (1); Carbohydrate metabolism > nucleotide sugar biosynthesis > GDP-L-fucose biosynthesis > de novo biosynthesis > GDP-L-fucose synthase (2)
